Organism: Digitaria exilis
Source: MapMan bin assignment (PLAZA 5.0)

Genes assigned to this bin (3):
- Dexi3B01G0009490
- Dexi5A01G0004910
- Dexi5B01G0006330

MapMan bin: RNA processing > pre-mRNA splicing > spliceosome-associated non-snRNP factor activities > splicing factor (RSZ32/33)
Identifier: 16.2.6.5
Parent bin: RNA processing > pre-mRNA splicing > spliceosome-associated non-snRNP factor activities
